Organism: Natrinema gari JCM 14663. Proteins placed by automatic annotation (unreviewed entries).

Sub-pathway: L-homoserine from L-aspartate
Step 1 of 3: aspartate kinase (EC 2.7.2.4). Genes: C486_11739 (L9Z185)
  L-aspartate + ATP = 4-phospho-L-aspartate + ADP [RHEA:23776]

Sub-pathway: O-acetyl-L-homoserine from L-homoserine
Step 1 of 1: homoserine O-acetyltransferase (EC 2.3.1.31). Genes: metXA (C486_11354, L9YZR3)
  L-homoserine + acetyl-CoA = O-acetyl-L-homoserine + CoA [RHEA:13701]

Not placed at a step:
Other members. Genes: C486_08073 (L9Z3V6)

Pathway: L-methionine biosynthesis via de novo pathway (amino-acid biosynthesis) in Natrinema gari JCM 14663.
